Organism: Roseivivax sediminis. Proteins placed by automatic annotation (unreviewed entries).

Sub-pathway: glycine from L-serine
Step 1 of 1: glycine hydroxymethyltransferase (EC 2.1.2.1). Genes: glyA (SAMN04515678_104289, A0A1I1WEZ7), glyA (SAMN04515678_109206, A0A1I2AEZ0)
  (6R)-5,10-methylene-5,6,7,8-tetrahydrofolate + glycine + H2O = (6S)-5,6,7,8-tetrahydrofolate + L-serine [RHEA:15481]

Pathway: glycine biosynthesis (amino-acid biosynthesis) in Roseivivax sediminis.
